Styrene degradation in Tsukamurella asaccharolytica
Subsystem of 2592067.3 (emmamglass/ProbioticsAndWomensHealth), a genome-scale metabolic model of Tsukamurella asaccharolytica. It holds 4 reactions and 10 genes.
The model file names no subsystems; reactions are grouped by the subsystem or pathway that their identifiers have in BiGG, VMH, KEGG or MetaCyc, so a group may be only a fragment of its pathway.
Gene identifiers with a prefix, such as tsm:ASU32_15885, appear to be sequence matches in KEGG and can belong to other species.

- Acrylamide + H2O -> Acrylate + NH3 in the cytosol. Acrylamidase (EC 3.5.1.4), encoded by tsm:ASU32_15885 or lagg:B0E33_10030 or tsm:ASU32_03705 or tsm:ASU32_02920 or mvq:MYVA_0395 or vei:Veis_0353.
- Acetyl-CoA + Acrylate <-> Acetate + Acrylyl-CoA in the cytosol. rxn03799 (EC 2.8.3.12), encoded by aja:AJAP_26225 or ssan:NX02_14745.
- 3-Vinylcatechol + O2 -> H+ + 2-Hydroxy-6-oxoocta-2,4,7-trienoate in the cytosol. rxn03704 (EC 1.13.11.2), encoded by pna:Pnap_0614.
- 2-Hydroxy-6-oxoocta-2,4,7-trienoate + H2O -> H+ + Acrylate + Oxopent-4-enoate in the cytosol. 2-Hydroxy-6-oxoocta-2,4,7-trienoate formylhydrolase (EC 3.7.1.9), encoded by psee:FRP1_12950.